MapMan bin: Amino acid metabolism > biosynthesis > glutamate family > glutamate-derived amino acids > proline > alternative pathway > ornithine aminotransferase
Species: Allium sativum
Database: MapMan bin assignment (PLAZA 5.0)
Identifier: 4.1.1.1.4.2.2
Parent bin: Amino acid metabolism > biosynthesis > glutamate family > glutamate-derived amino acids > proline > alternative pathway

Genes assigned to this bin (1):
- Asa3G02468
